Organism: Sus scrofa

Inferred computationally, by protein orthology, from the curated human pathway; names of forms and residue numbers follow that pathway's proteins.

Steps in order:

Step 1. Cross-linking of FCGRIA with IgG-coated Ag
FCGRIA:CD3G homodimer + Antigen:IgG → IgG-Ag:FCGRIA:CD3G homodimer
Location: plasma membrane
Where:
  FCGRIA:CD3G homodimer = complex of FCGR1A, CD3G homodimer
  CD3G homodimer = complex of 2 CD3G
  Antigen:IgG = complex of IgG, Antigen
  IgG = complex of 2 IgG Heavy Chain, 2 Ig Antibody Light Chain
  IgG Heavy Chain = complex of IgG C region, Ig Heavy Chain V Region
  IgG C region = any of Homologues of IGHG1, A0A8W4F8U6(1-395), Homologues of IGHG3, A0A8W4F8U6(1-396)
  Homologues of IGHG1 = any of A0A286ZJL9(1-399), A0A5G2QXT5(1-399), A0A8W4F8U6(1-399), A0A8W4FC15(1-399), A0A8W4FJA1(1-399), A0A8W4FRI5(1-399)
  Homologues of IGHG3 = any of A0A286ZJL9(1-446), A0A5G2QXT5(1-446), A0A8W4F8U6(1-446), A0A8W4FC15(1-446), A0A8W4FJA1(1-446), A0A8W4FRI5(1-446)
  Ig Heavy Chain V Region = any of Homologues of IgH heavy chain V-III region VH26 precursor, Homologues of Ig heavy chain V-III region BRO
  Homologues of IgH heavy chain V-III region VH26 precursor = any of IgH  heavy chain V-III region VH26 precursor homologue A0A286ZIM1, IgH  heavy chain V-III region VH26 precursor homologue A0A286ZSX6, IgH  heavy chain V-III region VH26 precursor homologue A0A287AP28, IgH  heavy chain V-III region VH26 precursor homologue A0A287BRE1, IgH  heavy chain V-III region VH26 precursor homologue A0A8W4F7N5, IgH  heavy chain V-III region VH26 precursor homologue A0A8W4F807, IgH  heavy chain V-III region VH26 precursor homologue A0A8W4FA34, LOC100125542, IgH  heavy chain V-III region VH26 precursor homologue A0A8W4FC67, IgH  heavy chain V-III region VH26 precursor homologue A0A8W4FDG3, IgH  heavy chain V-III region VH26 precursor homologue A0A8W4FEK6, IgH  heavy chain V-III region VH26 precursor homologue A0A8W4FEL9, IgH  heavy chain V-III region VH26 precursor homologue A0A8W4FHQ3, IgH  heavy chain V-III region VH26 precursor homologue A0A8W4FI53, IgH  heavy chain V-III region VH26 precursor homologue A0A8W4FMG3, IgH  heavy chain V-III region VH26 precursor homologue A0A8W4FMI6, IgH  heavy chain V-III region VH26 precursor homologue A0A8W4FQ38
  Homologues of Ig heavy chain V-III region BRO = any of A0A286ZIM1, A0A286ZSX6, A0A287AP28, A0A287BRE1, A0A8W4F7N5, A0A8W4F807, A0A8W4FA34, LOC100125542, A0A8W4FC67, A0A8W4FDG3, A0A8W4FEK6, A0A8W4FEL9, A0A8W4FHQ3, A0A8W4FI53, A0A8W4FMG3, A0A8W4FMI6, A0A8W4FQ38
  Ig Antibody Light Chain = any of Immunoglobulin Kappa Light Chain, Immunoglobulin Lambda Light Chain
  Immunoglobulin Kappa Light Chain = complex of Homologues of IGKC, Ig Kappa Light Chain V Region
  Homologues of IGKC = any of A0A0A0MY58(1-107), IGKC (IGLL1), P01846(1-107)
  Ig Kappa Light Chain V Region = any of Homologues of IGKV1-5(23-?), Homologues of IGKVA18(21-?), Ig kappa chain V region EV15 homologue A0A286ZP42, Homologues of Ig kappa chain V-I region AG, Homologues of Ig kappa chain V-I region Daudi, Homologues of Ig kappa chain V-I region HK101, Ig kappa chain V-II region RPMI 6410 homologue A0A286ZUL8, Homologues of IGKV2D-30
  Homologues of IGKV1-5(23-?) = any of IGKV1-5(23-?) homologue A0A286ZKR7, IGKV1-5(23-?) homologue A0A286ZU07, IGKV1-5(23-?) homologue A0A287A7S8, IGKV1-5(23-?) homologue A0A287AA42, IGKV1-5(23-?) homologue A0A287ADE7, IGKV1-5(23-?) homologue A0A287AE51, IGKV1-5(23-?) homologue A0A287ANU5, IGKV1-5(23-?) homologue A0A287APG4, IGKV1-5(23-?) homologue A0A287AWH3, IGKV1-5(23-?) homologue A0A287AYC4, IGKV1-5(23-?) homologue A0A287B1Y4, IGKV1-5(23-?) homologue A0A5G2NLY0, IGKV1-5(23-?) homologue A0A5G2Q7F8, IGKV1-5(23-?) homologue A0A5G2Q7Q6, IGKV1-5(23-?) homologue A0A5G2R9V1, IGKV1-5(23-?) homologue A0A8W4FN37, IGKV1-5(23-?) homologue F1STC3
  Homologues of IGKVA18(21-?) = any of IGKVA18(21-?) homologue A0A286ZLN6, IGKVA18(21-?) homologue A0A286ZMU4, IGKVA18(21-?) homologue A0A286ZUL8, IGKVA18(21-?) homologue A0A287A3T6, IGKVA18(21-?) homologue A0A287AKW2, IGKVA18(21-?) homologue A0A287ALJ6, IGKVA18(21-?) homologue A0A287AU93, IGKVA18(21-?) homologue A0A287AUR4, IGKVA18(21-?) homologue A0A287AWQ8, IGKVA18(21-?) homologue A0A287B5G0, IGKVA18(21-?) homologue A0A287BDV3, IGKVA18(21-?) homologue A0A287BH28, IGKVA18(21-?) homologue A0A287BHK5, IGKVA18(21-?) homologue A0A287BNX9, IGKVA18(21-?) homologue A0A8W4F9I3, IGKVA18(21-?) homologue A0A8W4FHY5, IGKVA18(21-?) homologue A0A8W4FJL3, IGKVA18(21-?) homologue A0A8W4FLJ3, IGKVA18(21-?) homologue A0A8W4FQC5, IGKVA18(21-?) homologue F1S9H7, IGKVA18(21-?) homologue F1STC2, IGKVA18(21-?) homologue F1STC5, IGKVA18(21-?) homologue I3L6U3, IGKVA18(21-?) homologue I3LBK0
  Homologues of Ig kappa chain V-I region AG = any of A0A286ZKR7, A0A286ZU07, A0A287A7S8, A0A287AA42, A0A287ADE7, A0A287AE51, A0A287ANU5, A0A287APG4, A0A287AWH3, A0A287AYC4, A0A287B1Y4, A0A5G2NLY0, A0A5G2Q7F8, A0A5G2Q7Q6, A0A5G2R9V1, A0A8W4FN37, F1STC3
  Homologues of Ig kappa chain V-I region Daudi = any of Ig kappa chain V-I region Daudi homologue A0A286ZKR7, Ig kappa chain V-I region Daudi homologue A0A286ZU07, Ig kappa chain V-I region Daudi homologue A0A287A7S8, Ig kappa chain V-I region Daudi homologue A0A287AA42, Ig kappa chain V-I region Daudi homologue A0A287ADE7, Ig kappa chain V-I region Daudi homologue A0A287AE51, Ig kappa chain V-I region Daudi homologue A0A287ANU5, Ig kappa chain V-I region Daudi homologue A0A287APG4, Ig kappa chain V-I region Daudi homologue A0A287AWH3, Ig kappa chain V-I region Daudi homologue A0A287AYC4, Ig kappa chain V-I region Daudi homologue A0A287B1Y4, Ig kappa chain V-I region Daudi homologue A0A5G2NLY0, Ig kappa chain V-I region Daudi homologue A0A5G2Q7F8, Ig kappa chain V-I region Daudi homologue A0A5G2Q7Q6, Ig kappa chain V-I region Daudi homologue A0A5G2R9V1, Ig kappa chain V-I region Daudi homologue A0A8W4FN37, Ig kappa chain V-I region Daudi homologue F1STC3
  Homologues of Ig kappa chain V-I region HK101 = any of Ig kappa chain V-I region HK101 homologue A0A286ZKR7, Ig kappa chain V-I region HK101 homologue A0A286ZU07, Ig kappa chain V-I region HK101 homologue A0A287A7S8, Ig kappa chain V-I region HK101 homologue A0A287AA42, Ig kappa chain V-I region HK101 homologue A0A287ADE7, Ig kappa chain V-I region HK101 homologue A0A287AE51, Ig kappa chain V-I region HK101 homologue A0A287ANU5, Ig kappa chain V-I region HK101 homologue A0A287APG4, Ig kappa chain V-I region HK101 homologue A0A287AWH3, Ig kappa chain V-I region HK101 homologue A0A287AYC4, Ig kappa chain V-I region HK101 homologue A0A287B1Y4, Ig kappa chain V-I region HK101 homologue A0A5G2NLY0, Ig kappa chain V-I region HK101 homologue A0A5G2Q7F8, Ig kappa chain V-I region HK101 homologue A0A5G2Q7Q6, Ig kappa chain V-I region HK101 homologue A0A5G2R9V1, Ig kappa chain V-I region HK101 homologue A0A8W4FN37, Ig kappa chain V-I region HK101 homologue F1STC3
  Homologues of IGKV2D-30 = any of A0A286ZLN6, A0A286ZMU4, A0A286ZUL8, A0A287A3T6, A0A287AKW2, A0A287ALJ6, A0A287AU93, A0A287AUR4, A0A287AWQ8, A0A287B5G0, A0A287BDV3, A0A287BH28, A0A287BHK5, A0A287BNX9, A0A8W4F9I3, A0A8W4FHY5, A0A8W4FJL3, A0A8W4FLJ3, A0A8W4FQC5, IGKV2D-30 homologue F1S9H7, IGKV2D-30 homologue F1STC2, IGKV2D-30 homologue F1STC5, IGKV2D-30 homologue I3L6U3, IGKV2D-30 homologue I3LBK0
  Immunoglobulin Lambda Light Chain = complex of Ig Lambda Light Chain V Region, Homologues of IGLC1
  Ig Lambda Light Chain V Region = any of Homologues of Ig lambda chain V region 4A, Homologues of Ig lambda chain V-I region HA, A0A286ZQH2, A0A287AM58, A0A287BLH9, Homologues of Ig lambda chain V-III region SH, Homologues of Ig lambda chain V-IV region Bau, A0A287BMT4
  Homologues of Ig lambda chain V region 4A = any of Ig lambda chain V region 4A homologue A0A075B7H9, Ig lambda chain V region 4A homologue A0A075B7I5, Ig lambda chain V region 4A homologue A0A075B7I9, Ig lambda chain V region 4A homologue A0A075B7J0
  Homologues of Ig lambda chain V-I region HA = any of A0A286ZQH2, A0A287AM45
  Homologues of Ig lambda chain V-III region SH = any of A0A075B7H8, A0A287ATE3, A0A8W4FAN5, A0A8W4FNE8
  Homologues of Ig lambda chain V-IV region Bau = any of A0A075B7I6, A0A287BMT4
  Homologues of IGLC1 = any of A0A0A0MY58(1-106), IGLC1 (IGLL1), P01846(1-106)
  IgG-Ag:FCGRIA:CD3G homodimer = complex of FCGRIA:CD3G homodimer, Antigen:IgG
References, PMID: 7512959, 8611682, 7516890, 8327478, 8541526, 8415618, 12077245, 2974947
Followed by: step 3

Step 2. Cross-linking of FCGRIIA with IgG-coated Ag
FCGR2A + Antigen:IgG → IgG-Ag:FCGRIIA
Location: plasma membrane
Where:
  IgG-Ag:FCGRIIA = complex of FCGR2A, Antigen:IgG
References, PMID: 2529342, 7521687, 11298323, 19494328, 11741917, 12077245, 7718892
Followed by: step 3

Step 3. Sequestering and phosphorylation Fc gamma receptors in the lipid rafts
clustered IgG-Ag:FCGRs [plasma membrane] + 2 ATP [cytosol] → 2 ADP [cytosol] + clustered IgG-Ag:p-FCGRs [plasma membrane]
Enzyme or catalyst: Src family kinases (SFKs) [cytosol], protein tyrosine kinase activity (EC 2.7.10.2)
Where:
  clustered IgG-Ag:FCGRs = complex of Antigen:IgG, FCGRs
  FCGRs = any of FCGR2A, FCGRIA:CD3G homodimer
  clustered IgG-Ag:p-FCGRs = complex of p-FCGRs, Antigen:IgG
  p-FCGRs = any of FCGRIA:p-Y160,Y171-CD3G dimer, phospho-LOC110260307 (FCGR2A)
  FCGRIA:p-Y160,Y171-CD3G dimer = complex of FCGR1A, p-Y160,Y171-CD3G dimer
  p-Y160,Y171-CD3G dimer = complex of 2 phospho-CD3G
  phospho-CD3G: with O4'-phospho-L-tyrosine at 160, O4'-phospho-L-tyrosine at 171
  phospho-LOC110260307 (FCGR2A): with O4'-phospho-L-tyrosine at 288, O4'-phospho-L-tyrosine at 304
  Src family kinases (SFKs) = any of SRC-2, LYN, FGR, HCK, FYN, YES1
References, PMID: 7535819, 8132624, 10684859, 8258691, 1372004, 12508114, 16921024, 9000504, 7521687, 8408660, 11698501, 10861086, 8327512, 8405229
Followed by: step 4

Step 4. Recruitment of SYK to phosphorylated ITAMs
clustered IgG-Ag:p-FCGRs [plasma membrane] + SYK [cytosol] → clustered IgG-Ag:p-FCGRs:SYK [plasma membrane]
Where:
  clustered IgG-Ag:p-FCGRs:SYK = complex of clustered IgG-Ag:p-FCGRs, SYK
References, PMID: 7522622, 18818202, 9314552, 8226994, 7530449, 18021750, 8862523, 8340414

Participating genes (92): A0A075B7H8, A0A075B7H9, A0A075B7I5, A0A075B7I6, A0A075B7I9, A0A075B7J0, A0A0A0MY58, A0A286ZIM1, A0A286ZJL9, A0A286ZKR7, A0A286ZLN6, A0A286ZMU4, A0A286ZP42, A0A286ZQH2, A0A286ZSX6, A0A286ZU07, A0A286ZUL8, A0A287A3T6, A0A287A7S8, A0A287AA42, A0A287ADE7, A0A287AE51, A0A287AKW2, A0A287ALJ6, A0A287AM45, A0A287AM58, A0A287ANU5, A0A287AP28, A0A287APG4, A0A287ATE3, A0A287AU93, A0A287AUR4, A0A287AWH3, A0A287AWQ8, A0A287AYC4, A0A287B1Y4, A0A287B5G0, A0A287BDV3, A0A287BH28, A0A287BHK5, A0A287BLH9, A0A287BMT4, A0A287BNX9, A0A287BRE1, A0A5G2NLY0, A0A5G2Q7F8, A0A5G2Q7Q6, A0A5G2QXT5, A0A5G2R9V1, A0A8W4F7N5, A0A8W4F807, A0A8W4F8U6, A0A8W4F9I3, A0A8W4FA34, A0A8W4FAN5, A0A8W4FC15, A0A8W4FC67, A0A8W4FDG3, A0A8W4FEK6, A0A8W4FEL9, A0A8W4FHQ3, A0A8W4FHY5, A0A8W4FI53, A0A8W4FJA1, A0A8W4FJL3, A0A8W4FLJ3, A0A8W4FMG3, A0A8W4FMI6, A0A8W4FN37, A0A8W4FNE8, A0A8W4FQ38, A0A8W4FQC5, A0A8W4FRI5, CD3G, F1S9H7, F1STC2, F1STC3, F1STC5, FCGR1A, FCGR2A, FGR, FYN, HCK, I3L6U3, I3LBK0, IGLL1, LOC100125542, LYN, P01846, SRC, SYK, YES1

Pathway: FCGR activation
Reactome R-SSC-2029481

Parent pathway: Fcgamma receptor (FCGR) dependent phagocytosis

References, PMID: 12488490, 17050193, 18322649